Isoquinoline alkaloid biosynthesis in Wolbachia sp. subsp. Drosophila simulans (strain wRi)
Subsystem of Path2Models BMID000000141923, a genome-scale metabolic model of Wolbachia sp. subsp. Drosophila simulans (strain wRi). It holds 2 reactions and 1 gene.
The model assigns no subsystems; reactions are grouped by the KEGG pathway of their KEGG reaction, so a group may be only a fragment of its pathway. Arrows are two-way because the pipeline did not curate directions.

reaction | equation | compartment | EC | gene rule | PMID
L-tyrosine:2-oxoglutarate aminotransferase | 2-oxoglutarate + L-tyrosine zwitterion <-> 3-(4-hydroxyphenyl)pyruvate + L-glutamate | intracellular | 2.6.1.1, 2.6.1.5, 2.6.1.57, 2.6.1.9 | WRi_009850 | -
L-Tyrosine:oxygen oxidoreductase (deaminating) | H(+) + H2O + dioxygen + L-tyrosine zwitterion <-> H(+) + NH4(+) + 3-(4-hydroxyphenyl)pyruvate + hydrogen peroxide | intracellular | 1.4.3.2 | WRi_009850 | -